# Styrene degradation - Pukyongia salina
KEGG pathway aue00643
Organism: Pukyongia salina (Prokaryotes > Bacteria > Bacteroidota > Pukyongia)
Derived from the reference map by orthology, which does not show that the pathway is active here.
Only part of this genome's gene assignments is listed here.
Class: Metabolism > Xenobiotics biodegradation and metabolism

Reactions:
* Homogentisate => 4-Maleylacetoacetate. Homogentisate + Oxygen <=> 4-Maleylacetoacetate (R02519, EC 1.13.11.5). Catalysed by homogentisate 1,2-dioxygenase: C5O00_05995.
* 4-Fumarylacetoacetate => Fumarate + Acetoacetate. Acetoacetate + Fumarate <=> 4-Fumarylacetoacetate + H2O (R01364, EC 3.7.1.2). Catalysed by fumarylacetoacetase: fahA (C5O00_10590).
